Organism: Tripterygium wilfordii
Source: MapMan bin assignment (PLAZA 5.0)

Genes assigned to this bin (2):
- TWI75G0095
- TWI79G0535

MapMan bin: RNA biosynthesis > RNA polymerase I-dependent transcription > CCG-interacting transcriptional regulator (CBP)
Identifier: 15.2.4
Parent bin: RNA biosynthesis > RNA polymerase I-dependent transcription
